Phosphatidylethanolamine biosynthesis in Pararhodospirillum oryzae

Class: Phospholipid metabolism. Proteins placed by automatic annotation (unreviewed entries).

Sub-pathway: phosphatidylethanolamine from CDP-diacylglycerol
Step 2 of 2: phosphatidylserine decarboxylase (EC 4.1.1.65). Genes: psd (ROR02_04650, A0A512H4E7)
  a 1,2-diacyl-sn-glycero-3-phospho-L-serine + H(+) = a 1,2-diacyl-sn-glycero-3-phosphoethanolamine + CO2 [RHEA:20828]
